Organism: Sideroxydans lithotrophicus ES-1, genome GCF_000025705.1 (Betaproteobacteria); 14 of 15 orthologous groups of one pathway present.

- NuoB, NADH:ubiquinone oxidoreductase 20 kD subunit (chain B) or related Fe-S oxidoreductase (COG0377; EC 7.1.1.2): SLIT_RS05355 (WP_013029207.1, 159 aa)
  a ubiquinone + NADH + 5 H(+)(in) = a ubiquinol + NAD(+) + 4 H(+)(out)
- NuoD, NADH:ubiquinone oxidoreductase 49 kD subunit (chain D) (COG0649; EC 7.1.1.2): SLIT_RS05365 (WP_013029209.1, 417 aa)
  a ubiquinone + NADH + 5 H(+)(in) = a ubiquinol + NAD(+) + 4 H(+)(out)
- NuoK, NADH:ubiquinone oxidoreductase subunit 11 or 4L (chain K) (COG0713; EC 7.1.1.2): SLIT_RS05400 (WP_013029216.1, 103 aa)
  a ubiquinone + NADH + 5 H(+)(in) = a ubiquinol + NAD(+) + 4 H(+)(out)
- NuoA, NADH:ubiquinone oxidoreductase subunit 3 (chain A) (COG0838; EC 7.1.1.2): SLIT_RS05350 (WP_013029206.1, 118 aa)
  a ubiquinone + NADH + 5 H(+)(in) = a ubiquinol + NAD(+) + 4 H(+)(out)
- NuoJ, NADH:ubiquinone oxidoreductase subunit 6 (chain J) (COG0839; EC 7.1.1.2): SLIT_RS05395 (WP_013029215.1, 215 aa)
  a ubiquinone + NADH + 5 H(+)(in) = a ubiquinol + NAD(+) + 4 H(+)(out)
- NuoC, NADH:ubiquinone oxidoreductase 27 kD subunit (chain C) (COG0852; EC 7.1.1.2): SLIT_RS05360 (WP_013029208.1, 209 aa)
  a ubiquinone + NADH + 5 H(+)(in) = a ubiquinol + NAD(+) + 4 H(+)(out)
- NuoH, NADH:ubiquinone oxidoreductase subunit 1 (chain H) (COG1005; EC 7.1.1.2): SLIT_RS05385 (WP_013029213.1, 366 aa)
  a ubiquinone + NADH + 5 H(+)(in) = a ubiquinol + NAD(+) + 4 H(+)(out)
- NuoN, NADH:ubiquinone oxidoreductase subunit 2 (chain N) (COG1007; EC 7.1.1.2): SLIT_RS05415 (WP_013029219.1, 482 aa)
  a ubiquinone + NADH + 5 H(+)(in) = a ubiquinol + NAD(+) + 4 H(+)(out)
- NuoM, NADH:ubiquinone oxidoreductase subunit 4 (chain M) (COG1008; EC 7.1.1.2): SLIT_RS05410 (WP_013029218.1, 497 aa)
  a ubiquinone + NADH + 5 H(+)(in) = a ubiquinol + NAD(+) + 4 H(+)(out)
- NuoL, Membrane H+-translocase/NADH:ubiquinone oxidoreductase subunit 5 (chain L)/Multisubunit Na+/H+ antiporter, MnhA subunit (COG1009; EC 7.1.1.2): SLIT_RS05405 (WP_013029217.1, 672 aa)
  a ubiquinone + NADH + 5 H(+)(in) = a ubiquinol + NAD(+) + 4 H(+)(out)
- NuoG, NADH dehydrogenase/NADH:ubiquinone oxidoreductase 75 kD subunit (chain G) (COG1034; EC 7.1.1.2): SLIT_RS05380 (WP_013029212.1, 768 aa), SLIT_RS08050 (WP_013029740.1, 250 aa)
  a ubiquinone + NADH + 5 H(+)(in) = a ubiquinol + NAD(+) + 4 H(+)(out)
- NuoI, Formate hydrogenlyase subunit 6/NADH:ubiquinone oxidoreductase 23 kD subunit (chain I) (COG1143; EC 7.1.1.2): SLIT_RS04015 (WP_013028939.1, 84 aa), SLIT_RS04540 (WP_013029045.1, 96 aa), SLIT_RS05390 (WP_013029214.1, 162 aa), SLIT_RS11820 (WP_013030489.1, 84 aa)
  a ubiquinone + NADH + 5 H(+)(in) = a ubiquinol + NAD(+) + 4 H(+)(out)
- NuoF, NADH:ubiquinone oxidoreductase, NADH-binding 51 kD subunit (chain F) (COG1894; EC 7.1.1.2): SLIT_RS05375 (WP_013029211.1, 420 aa), SLIT_RS08045 (WP_013029739.1, 603 aa)
  a ubiquinone + NADH + 5 H(+)(in) = a ubiquinol + NAD(+) + 4 H(+)(out)
- NuoE, NADH:ubiquinone oxidoreductase 24 kD subunit (chain E) (COG1905; EC 7.1.1.2): SLIT_RS05370 (WP_013029210.1, 161 aa), SLIT_RS08045 (WP_013029739.1, 603 aa)
  a ubiquinone + NADH + 5 H(+)(in) = a ubiquinol + NAD(+) + 4 H(+)(out)
Not found in this genome: NDUFA12 (COG3761)

Pathway or system: NADH dehydrogenase.
